L-leucine biosynthesis in Neobacillus notoginsengisoli

Class: Amino-acid biosynthesis. Proteins placed by automatic annotation (unreviewed entries).

Sub-pathway: L-leucine from 3-methyl-2-oxobutanoate
Step 1 of 4: 2-isopropylmalate synthase (EC 2.3.3.13). Genes: leuA (D1B31_08165, A0A417YWH4)
  3-methyl-2-oxobutanoate + acetyl-CoA + H2O = (2S)-2-isopropylmalate + CoA + H(+) [RHEA:21524]
Step 2 of 4: 3-isopropylmalate dehydratase (EC 4.2.1.33). Genes: leuC (D1B31_08155, A0A417YWE4), leuD (D1B31_08150, A0A417YWH7)
  (2R,3S)-3-isopropylmalate = (2S)-2-isopropylmalate [RHEA:32287]
Step 3 of 4: 3-isopropylmalate dehydrogenase (EC 1.1.1.85). Genes: leuB (D1B31_08160, A0A417YWF9)
  (2R,3S)-3-isopropylmalate + NAD(+) = 4-methyl-2-oxopentanoate + CO2 + NADH [RHEA:32271]
Step 4 of 4: branched-chain-amino-acid transaminase (EC 2.6.1.42). Genes: ilvE (D1B31_08195, A0A417YWC2)
  L-valine + 2-oxoglutarate = 3-methyl-2-oxobutanoate + L-glutamate [RHEA:24813]
  L-isoleucine + 2-oxoglutarate = (S)-3-methyl-2-oxopentanoate + L-glutamate [RHEA:24801]
  L-leucine + 2-oxoglutarate = 4-methyl-2-oxopentanoate + L-glutamate [RHEA:18321]
